Organism: Mus musculus (translated from human by orthology)
Evidence: text mining, prediction, high-throughput screens or automatic expansion of pathway diagrams; not curated as such by hand

Text-mined or predicted regulation:
1. Transcription factors without a cited paper, each regulates transcription of [this gene product]: Adnp, Batf, Bhlhe22, Esr2, Esrra, Klf13, Mnt, Nfe2l1, Nfkb1, Nfkb2, Nr2f1, Nr2f2, Nr5a2, Pbx2, Pknox1, Relb, Zbtb7a, Zfp273, Zfp457, Zfp58, Zfp595, Zfp708, Zfp738, Zfp85, Znf728 [ReMap, DoRothEA confidence D]; Ctcf, E2f1, Egr1, Ets1, Fos, Foxa1, Gata2, Gata3, Mitf, Spi1, Stat1, Tfap2c [PAZAR, DoRothEA confidence D]; Ebf1 [ENCODE-distal]; Esr1 [PAZAR, ReMap, DoRothEA confidence B]; Vdr [ARACNe-GTEx, PAZAR, DoRothEA confidence D]

Target: Ttc39a
Identifier: A2ACP1
Protein name: Tetratricopeptide repeat protein 39A